KDO(2)-lipid A biosynthesis in Alteromonas mediterranea DE

Class: Glycolipid biosynthesis. Proteins placed by automatic annotation (unreviewed entries).

Sub-pathway: KDO(2)-lipid A from CMP-3-deoxy-D-manno-octulosonate and lipid IV(A)
Step 3 of 4: Kdo2-lipid IVA acyltransferase (EC 2.3.1.241). Genes: lpxL (MADE_1007410, F2G7H2)
  an alpha-Kdo-(2->4)-alpha-Kdo-(2->6)-lipid IVA + a fatty acyl-[ACP] = an alpha-Kdo-(2->4)-alpha-Kdo-(2->6)-(acyl)-lipid IVA + holo-[ACP] [RHEA:69396]

Not placed at a step:
Other members. Genes: acpP (MADE_1008705, F2GA85)
